UDP-alpha-D-glucuronate biosynthesis in Spirosoma linguale DSM 74

Class: Nucleotide-sugar biosynthesis. Proteins placed by automatic annotation (unreviewed entries).

Sub-pathway: UDP-alpha-D-glucuronate from UDP-alpha-D-glucose
Step 1 of 1: UDP-glucose 6-dehydrogenase (EC 1.1.1.22). Genes: Slin_3526 (D2QQA0)
  UDP-alpha-D-glucose + 2 NAD(+) + H2O = UDP-alpha-D-glucuronate + 2 NADH + 3 H(+) [RHEA:23596]
